Acetyl-CoA biosynthesis in Fonsecaea multimorphosa CBS 102226

Class: Metabolic intermediate biosynthesis. Proteins placed by automatic annotation (unreviewed entries).

Sub-pathway: acetyl-CoA from acetate
Step 1 of 2: acetate kinase (EC 2.7.2.1). Genes: Z520_10185 (A0A0D2JUH1)
  acetate + ATP = acetyl phosphate + ADP [RHEA:11352]
